Organism: Musa acuminata
Source: MapMan bin assignment (PLAZA 5.0)

Genes assigned to this bin (112):
Ma00_g02370, Ma01_g06930, Ma01_g07590, Ma01_g08490, Ma01_g08750, Ma01_g17160, Ma01_g21300, Ma01_g21640, Ma01_g21650, Ma01_g22660, Ma02_g01180, Ma02_g03180, Ma02_g03190, Ma02_g07790, Ma02_g10030, Ma02_g14510, Ma02_g15820, Ma02_g16730, Ma02_g19780, Ma03_g07180, Ma03_g09180, Ma03_g15160, Ma03_g18040, Ma03_g18540, Ma03_g20200,
Ma03_g23780, Ma03_g26240, Ma03_g26590, Ma03_g27910, Ma03_g30960, Ma04_g04790, Ma04_g05520, Ma04_g06920, Ma04_g12000, Ma04_g13880, Ma04_g19290, Ma04_g19400, Ma04_g22080, Ma04_g22120, Ma04_g22630, Ma04_g24480, Ma04_g29120, Ma04_g29280, Ma04_g35930, Ma04_g37890, Ma05_g01780, Ma05_g07550, Ma05_g07880, Ma05_g08710, Ma05_g11090,
Ma05_g14170, Ma05_g23960, Ma05_g29960, Ma05_g31700, Ma06_g11330, Ma06_g11640, Ma06_g17540, Ma06_g24980, Ma06_g25770, Ma06_g26100, Ma06_g27330, Ma06_g29720, Ma06_g30490, Ma06_g31170, Ma06_g33600, Ma06_g37000, Ma07_g01370, Ma07_g01400, Ma07_g07670, Ma07_g12830, Ma07_g16720, Ma07_g22610, Ma07_g23000, Ma07_g23220, Ma08_g00140,
Ma08_g01450, Ma08_g01550, Ma08_g02550, Ma08_g09460, Ma08_g14380, Ma08_g17090, Ma08_g17960, Ma08_g22430, Ma08_g26190, Ma08_g29440, Ma08_g29990, Ma08_g30180, Ma08_g34570, Ma09_g01690, Ma09_g04810, Ma09_g05250, Ma09_g07670, Ma09_g08340, Ma09_g08840, Ma09_g16780, Ma09_g16970, Ma09_g22370, Ma09_g24900, Ma09_g26340, Ma09_g26940,
Ma09_g27670, Ma10_g01820, Ma10_g04830, Ma10_g05110, Ma10_g05120, Ma10_g16000, Ma10_g19740, Ma10_g25710, Ma11_g11500, Ma11_g11870, Ma11_g16420, Ma11_g23450

MapMan bin: Multi-process regulation > calcium-dependent signalling > calcium sensor (CML)
Identifier: 27.7.2
Parent bin: Multi-process regulation > calcium-dependent signalling
